# Tryptophan metabolism - Pseudomonas umsongensis
KEGG pathway pum00380
Organism: Pseudomonas umsongensis (Prokaryotes > Bacteria > other Gammaproteobacteria > Pseudomonas)
The steps and any description are KEGG's general ones. This genome's genes are matched to them by orthology.
Only part of this genome's gene assignments is listed here.
Class: Metabolism > Amino acid metabolism

Tryptophan metabolism, tryptophan => kynurenine => 2-aminomuconate (module M00038, partly present):
1. L-Tryptophan => L-Formylkynurenine. L-Tryptophan + Oxygen <=> L-Formylkynurenine (R00678, EC 1.13.11.11). Catalysed by tryptophan 2,3-dioxygenase: kynA (HGP31_03810).
2. L-Formylkynurenine => L-Kynurenine. L-Formylkynurenine + H2O <=> Formate + L-Kynurenine (R01959, EC 3.5.1.9). Catalysed by arylformamidase: kynB (HGP31_03805).
3. L-Kynurenine => 3-Hydroxy-L-kynurenine. Reaction R01960.
4. 3-Hydroxy-L-kynurenine => 3-Hydroxyanthranilate. 3-Hydroxy-L-kynurenine + H2O <=> 3-Hydroxyanthranilate + L-Alanine (R02668, EC 3.7.1.3). Catalysed by kynureninase: kynU (HGP31_03845).
5. 3-Hydroxyanthranilate => 2-Amino-3-carboxymuconate semialdehyde. Reaction R02665.
6. 2-Amino-3-carboxymuconate semialdehyde => 2-Aminomuconate semialdehyde. 2-Amino-3-carboxymuconate semialdehyde <=> 2-Aminomuconate semialdehyde + CO2 (R04323, EC 4.1.1.45). Catalysed by aminocarboxymuconate-semialdehyde decarboxylase: HGP31_19135.
7. 2-Aminomuconate semialdehyde => 2-Aminomuconate. Reaction R03889.

Further reactions:
3-Hydroxyanthranilate => Cinnavalininate. 2 3-Hydroxyanthranilate + 4 Oxygen <=> Cinnavalininate + 2 Superoxide + 2 Hydrogen peroxide + 2 H+ (R02670, EC 1.11.1.21, 1.11.1.6). Catalysed by catalase: katE (HGP31_00910), HGP31_10945, HGP31_28070; catalase-peroxidase: katG (HGP31_18160).
Indole-3-acetaldehyde => Indole-3-acetate. Indole-3-acetaldehyde + NAD+ + H2O <=> Indole-3-acetate + NADH + H+ (R02678, EC 1.2.1.3). Catalysed by aldehyde dehydrogenase (NAD+): HGP31_12860, HGP31_15800, HGP31_15865, HGP31_19150.
L-Tryptophan => (Indol-3-yl)acetamide. L-Tryptophan + Oxygen <=> (Indol-3-yl)acetamide + CO2 + H2O (R00679, EC 1.13.12.3). Catalysed by tryptophan 2-monooxygenase: HGP31_05200.
(Indol-3-yl)acetamide => Indole-3-acetate. (Indol-3-yl)acetamide + H2O <=> Indole-3-acetate + Ammonia (R03096, EC 3.5.1.4). Catalysed by amidase: HGP31_07000, HGP31_13160, HGP31_18330, HGP31_20990.
3-Indoleacetonitrile => Indole-3-acetate. 3-Indoleacetonitrile + 2 H2O <=> Indole-3-acetate + Ammonia (R03093, EC 3.5.5.1). Catalysed by nitrilase: HGP31_16460, HGP31_17495, HGP31_19770.
L-Formylkynurenine => Formylanthranilate. L-Formylkynurenine + H2O <=> Formylanthranilate + L-Alanine (R03936, EC 3.7.1.3). Catalysed by kynureninase: kynU.
Formylanthranilate => Anthranilate. Formylanthranilate + H2O <=> Formate + Anthranilate (R00988, EC 3.5.1.9). Catalysed by arylformamidase: kynB.
L-Kynurenine => Anthranilate. L-Kynurenine + H2O <=> Anthranilate + L-Alanine (R00987, EC 3.7.1.3). Catalysed by kynureninase: kynU.
3-Hydroxykynurenamine => 4,8-Dihydroxyquinoline. 3-Hydroxykynurenamine + Oxygen <=> 4,8-Dihydroxyquinoline + Ammonia + Hydrogen peroxide (R04907, EC 1.4.3.4). Catalysed by monoamine oxidase: HGP31_29195.
2-Oxoadipate => Glutaryl-CoA. 2-Oxoadipate + CoA + NAD+ <=> Glutaryl-CoA + CO2 + NADH + H+ (R01933, EC 1.2.1.-). Catalysed by dihydrolipoyl dehydrogenase: lpdA (HGP31_00470), lpdA (HGP31_08610), lpdA (HGP31_14020); 2-oxoglutarate dehydrogenase E2 component (dihydrolipoamide succinyltransferase): odhB (HGP31_08605).
Glutaryl-CoA => Crotonoyl-CoA. Glutaryl-CoA + Electron-transferring flavoprotein <=> Crotonoyl-CoA + Reduced electron-transferring flavoprotein + CO2 (R02488, EC 1.3.8.6). Catalysed by glutaryl-CoA dehydrogenase: HGP31_01135.
Crotonoyl-CoA => (S)-3-Hydroxybutanoyl-CoA. (S)-3-Hydroxybutanoyl-CoA <=> Crotonoyl-CoA + H2O (R03026, EC 4.2.1.17). Catalysed by enoyl-CoA hydratase: HGP31_16025, HGP31_20945, HGP31_21905; 3-hydroxyacyl-CoA dehydrogenase / enoyl-CoA hydratase / 3-hydroxybutyryl-CoA epimerase: HGP31_23025; 3-hydroxyacyl-CoA dehydrogenase / enoyl-CoA hydratase / 3-hydroxybutyryl-CoA epimerase / enoyl-CoA isomerase: fadB (HGP31_09395).
(S)-3-Hydroxybutanoyl-CoA => Acetoacetyl-CoA. (S)-3-Hydroxybutanoyl-CoA + NAD+ <=> Acetoacetyl-CoA + NADH + H+ (R01975, EC 1.1.1.35). Catalysed by 3-hydroxyacyl-CoA dehydrogenase / enoyl-CoA hydratase / 3-hydroxybutyryl-CoA epimerase: HGP31_23025; 3-hydroxyacyl-CoA dehydrogenase / enoyl-CoA hydratase / 3-hydroxybutyryl-CoA epimerase / enoyl-CoA isomerase: fadB.
Acetoacetyl-CoA => Acetyl-CoA. 2 Acetyl-CoA <=> CoA + Acetoacetyl-CoA (R00238, EC 2.3.1.16, 2.3.1.9). Catalysed by acetyl-CoA C-acetyltransferase: HGP31_03530, HGP31_12675, HGP31_16035, HGP31_19370, HGP31_20640, HGP31_20660, HGP31_22000, HGP31_22980, HGP31_23030.
5-Hydroxy-N-formylkynurenine => 5-Hydroxykynurenine. 5-Hydroxy-N-formylkynurenine + H2O <=> 5-Hydroxykynurenine + Formate (R04911, EC 3.5.1.9). Catalysed by arylformamidase: kynB.
5-Hydroxykynurenamine => 4,6-Dihydroxyquinoline. 5-Hydroxykynurenamine + H2O + Oxygen <=> 4,6-Dihydroxyquinoline + Ammonia + Hydrogen peroxide + H2O (R04908, EC 1.4.3.4). Catalysed by monoamine oxidase: HGP31_29195.
Serotonin => 5-Hydroxyindoleacetaldehyde. Serotonin + H2O + Oxygen <=> 5-Hydroxyindoleacetaldehyde + Ammonia + Hydrogen peroxide (R02908, EC 1.4.3.4). Catalysed by monoamine oxidase: HGP31_29195.
5-Hydroxyindoleacetaldehyde => 5-Hydroxyindoleacetate. 5-Hydroxyindoleacetaldehyde + NAD+ + H2O <=> 5-Hydroxyindoleacetate + H+ + NADH (R04903, EC 1.2.1.3). Catalysed by aldehyde dehydrogenase (NAD+): HGP31_12860, HGP31_15800, HGP31_15865, HGP31_19150.
Tryptamine => Indole-3-acetaldehyde. Tryptamine + H2O + Oxygen <=> Indole-3-acetaldehyde + Ammonia + Hydrogen peroxide (R02173, EC 1.4.3.4). Catalysed by monoamine oxidase: HGP31_29195.
